EMBL GEMs Calothrix rhizosoleniae SC01: Citric Acid Cycle
Organism: Calothrix rhizosoleniae SC01
5 reactions and 7 genes.
The model file names no subsystems; reactions are grouped by the subsystem or pathway that their identifiers have in BiGG, VMH, KEGG or MetaCyc, so a group may be only a fragment of its pathway.

reaction | equation | compartment | EC | gene rule | PMID
Malate dehydrogenase | L-Malate + NAD+ <-> H+ + NADH + Oxaloacetate | cytosol | 1.1.1.37 | WP_088240874.1 or WP_088241702.1 | -
Citrate synthase | Acetyl-CoA + H2O + Oxaloacetate -> Citrate + CoA + H+ | cytosol | 2.3.3.3 | WP_088243448.1 | -
Aconitase | Citrate <-> Isocitrate | cytosol | 4.2.1.3 | WP_088243142.1 | -
Isocitrate dehydrogenase (NADP) | Isocitrate + NADP+ <-> 2-Oxoglutarate + CO2 + NADPH | cytosol | 1.1.1.42 | WP_088241741.1 | -
Succinyl-CoA synthetase (ADP-forming) | ATP + CoA + Succinate <-> ADP + Phosphate + Succinyl-CoA | cytosol | 6.2.1.5 | WP_088242440.1 and WP_088243829.1 | -

Genes: WP_088243142.1, WP_088243448.1, WP_088241741.1, WP_088240874.1, WP_088241702.1, WP_088242440.1, WP_088243829.1